Metabolic network rhea_BOVIN of Bos taurus (Bovine): one group of reactions.

- thyroxine 5'-deiodinase: 3,3',5-triiodo-L-thyronine + iodide + A <=> AH2 + L-thyroxine [generic compartment 1]. Genes: DIO2
- thyroxine 5-deiodinase: AH2 + L-thyroxine <=> 3,3',5'-triiodo-L-thyronine + iodide + A [generic compartment 1]. Genes: DIO3

Group: Oxidoreductases: catalyzing the reaction X-H + Y-H = 'X-Y' (EC 1.21)
